Organism: Solanum lycopersicum
Source: MapMan bin assignment (MapMan store resource 539)

Genes assigned to this bin (1):
- LOC101245924 (uncharacterized LOC101245924)

MapMan bin: RNA processing > RNA homeostasis > mRNA deadenylation-dependent decay > mRNA deadenylation > CCR4-NOT complex > component NOT3/5
Identifier: 16.4.3.1.2.5
Parent bin: RNA processing > RNA homeostasis > mRNA deadenylation-dependent decay > mRNA deadenylation > CCR4-NOT complex
